Glutathione biosynthesis in Tritonibacter litoralis

Class: Sulfur metabolism. Proteins placed by automatic annotation (unreviewed entries).

Sub-pathway: glutathione from L-cysteine and L-glutamate
Step 2 of 2: glutathione synthase (EC 6.3.2.3). Genes: gshB (GFB49_14840, A0A843YKF2)
  gamma-L-glutamyl-L-cysteine + glycine + ATP = glutathione + ADP + phosphate + H(+) [RHEA:13557]
